Candidatus Uabimicrobium amorphum SRT547
========================================

Carbohydrate-active enzymes of this genome, by CAZy family (locus or protein name [GenBank protein]).
Taxonomy ID: 2596890
Lineage: cellular organisms; Bacteria; Pseudomonadati; PVC group; Planctomycetota; Candidatus Uabimicrobiia; Candidatus Uabimicrobiales; Candidatus Uabimicrobiaceae; Candidatus Uabimicrobium
Glycoside Hydrolases (GH) in 24 proteins; GlycosylTransferases (GT) in 82 proteins; Polysaccharide Lyases (PL) in 1 proteins; Carbohydrate Esterases (CE) in 1 proteins; Carbohydrate-Binding Modules (CBM) in 8 proteins

GH3
  UABAM_03708 [BBM85342.1]
  UABAM_05108 (fragment) [BBM86721.1]
GH13
  UABAM_05595 (fragment) [BBM87192.1]
  UABAM_05988 [BBM87576.1]
  UABAM_05584 [BBM87181.1]
GH23
  UABAM_01510 [BBM83159.1]
GH31
  UABAM_02252 [BBM83897.1]
  UABAM_03156 [BBM84795.1]
GH32
  UABAM_02711 [BBM84352.1]
GH33
  UABAM_02495 [BBM84139.1]
  UABAM_02092 [BBM83739.1]
GH35
  UABAM_05680 [BBM87277.1]
GH57
  UABAM_00262 [BBM81920.1]
GH63
  UABAM_06646 [BBM88225.1]
GH119
  UABAM_05346 [BBM86944.1]
GHnc
  UABAM_02102 [BBM83748.1]
  UABAM_01657 [BBM83306.1]
  UABAM_04387 [BBM86001.1]
  UABAM_04249 [BBM85870.1]
GT1
  UABAM_04364 [BBM85978.1]
  UABAM_00422 [BBM82079.1]
GT2
  UABAM_04074 [BBM85699.1]
  UABAM_00261 [BBM81919.1]
  UABAM_05731 [BBM87322.1]
  UABAM_05992 [BBM87580.1]
  UABAM_01638 [BBM83287.1]
  UABAM_03465 [BBM85102.1]
  UABAM_05832 [BBM87423.1]
  UABAM_00420 [BBM82077.1]
  UABAM_02003 [BBM83650.1]
  UABAM_06335 [BBM87920.1]
  UABAM_05517 [BBM87114.1]
  UABAM_06128 [BBM87713.1]
  UABAM_05306 [BBM86904.1]
  UABAM_05997 [BBM87585.1]
  UABAM_06577 [BBM88161.1]
  UABAM_01085 [BBM82742.1]
  UABAM_03569 [BBM85206.1]
  UABAM_00421 [BBM82078.1]
  UABAM_03240 [BBM84879.1]
  UABAM_01920 [BBM83567.1]
  UABAM_03113 [BBM84752.1]
  UABAM_04279 [BBM85897.1]
  UABAM_03460 [BBM85097.1]
  UABAM_00638 [BBM82295.1]
  UABAM_03523 [BBM85160.1]
  UABAM_05898 [BBM87486.1]
  UABAM_05911 [BBM87499.1]
GT2+GT2
  UABAM_01564 [BBM83213.1]
GT4
  UABAM_03176 [BBM84815.1]
  UABAM_03081 (fragment) [BBM84720.1]
  UABAM_05305 [BBM86903.1]
  UABAM_03248 [BBM84887.1]
  UABAM_03242 [BBM84881.1]
  UABAM_03277 [BBM84916.1]
  UABAM_05310 [BBM86908.1]
  UABAM_00260 [BBM81918.1]
  UABAM_03082 [BBM84721.1]
  UABAM_06109 [BBM87694.1]
  UABAM_00953 [BBM82610.1]
  UABAM_03289 [BBM84928.1]
  UABAM_00028 [BBM81689.1]
  UABAM_00552 [BBM82209.1]
  UABAM_05321 [BBM86919.1]
  UABAM_02414 [BBM84059.1]
  UABAM_03172 [BBM84811.1]
  UABAM_05913 [BBM87501.1]
  UABAM_03083 [BBM84722.1]
  UABAM_02536 [BBM84180.1]
  UABAM_01694 [BBM83342.1]
  UABAM_06211 [BBM87796.1]
  UABAM_01639 [BBM83288.1]
  UABAM_03456 [BBM85093.1]
  UABAM_05907 [BBM87495.1]
  UABAM_01777 [BBM83425.1]
  UABAM_05311 [BBM86909.1]
  UABAM_00024 [BBM81685.1]
  UABAM_03175 [BBM84814.1]
  UABAM_03454 [BBM85091.1]
  UABAM_00026 [BBM81687.1]
  UABAM_02389 [BBM84034.1]
  UABAM_05309 [BBM86907.1]
  UABAM_02232 [BBM83877.1]
GT5
  UABAM_04045 [BBM85671.1]
GT9
  UABAM_06300 [BBM87885.1]
  UABAM_01676 [BBM83325.1]
GT19
  UABAM_02033 [BBM83680.1]
GT26
  UABAM_05303 [BBM86901.1]
GT28
  UABAM_01807 [BBM83455.1]
GT30
  UABAM_01933 [BBM83580.1]
  UABAM_00053 [BBM81714.1]
GT35
  UABAM_05208 (fragment) [BBM86820.1]
GT83
  UABAM_03908 [BBM85538.1]
GT119
  UABAM_01575 [BBM83224.1]
GT121
  UABAM_02522 [BBM84166.1]
  UABAM_04081 [BBM85706.1]
  UABAM_03451 [BBM85088.1]
  UABAM_06108 [BBM87693.1]
  UABAM_00016 [BBM81677.1]
GTnc
  UABAM_03450 (fragment) [BBM85087.1]
  UABAM_05365 [BBM86963.1]
PLnc
  UABAM_00022 [BBM81683.1]
CE11
  UABAM_00166 (fragment) [BBM81827.1]
CBM13+CBM13+CBM13
  UABAM_04936 [BBM86550.1]
CBM34+GH13
  UABAM_03150 [BBM84789.1]
CBM48
  UABAM_00086 [BBM81747.1]
CBM48+GH13
  UABAM_06380 [BBM87964.1]
  UABAM_01950 (fragment) [BBM83597.1]
  UABAM_01813 [BBM83461.1]
  UABAM_05726 [BBM87317.1]
CBM51
  UABAM_01041 [BBM82698.1]